Fructose and mannose metabolism in Streptomyces cattleya NRRL 8057 DSM 46488
Subsystem of EMBL GEMs Streptomyces cattleya NRRL 8057 DSM 46488, a genome-scale metabolic model of Streptomyces cattleya NRRL 8057 DSM 46488. It holds 3 reactions and 8 genes.
The model file names no subsystems; reactions are grouped by the subsystem or pathway that their identifiers have in BiGG, VMH, KEGG or MetaCyc, so a group may be only a fragment of its pathway.

1. D Fructose 1 phosphate D glyceraldehyde 3 phosphate lyase (FBA2), EC 4.1.2.13
   D-Fructose 1-phosphate ⇌ Dihydroxyacetone phosphate + D-Glyceraldehyde  (cytosol)
   Genes: WP_014143204.1 or WP_014150905.1

2. Mannose 1 phosphate guanylyltransferase (MAN1PT), EC 2.7.7.13
   GTP + H+ + D-Mannose 1-phosphate → GDP-D-mannose + Diphosphate  (cytosol)
   Genes: WP_014141491.1 or WP_014143226.1 or WP_014144955.1 or WP_014146474.1

3. D sorbitol dehydrogenase  D fructose producing (SBTD_D2), EC 1.1.1.15
   NAD+ + D-Sorbitol → D-Fructose + H+ + NADH  (cytosol)
   Genes: WP_014141208.1 or WP_014151638.1

Genes: WP_014143204.1, WP_014150905.1, WP_014141491.1, WP_014143226.1, WP_014144955.1, WP_014146474.1, WP_014141208.1, WP_014151638.1